Oxidative phosphorylation - Trichoderma reesei RUT C-30
KEGG pathway trr00190
Organism: Trichoderma reesei RUT C-30 (Eukaryotes > Fungi > Ascomycetes > Sordariomycetes)
Derived from the reference map by orthology, which does not show that the pathway is active here.
Class: Metabolism > Energy metabolism

Reactions
Succinate + Quinone => Fumarate + Hydroquinone. Quinone + Succinate <=> Hydroquinone + Fumarate (R02164, EC 1.3.5.1). Catalysed by succinate dehydrogenase (ubiquinone) flavoprotein subunit: M419DRAFT_97069; succinate dehydrogenase (ubiquinone) iron-sulfur subunit: M419DRAFT_26050; succinate dehydrogenase (ubiquinone) cytochrome b560 subunit: M419DRAFT_77010; succinate dehydrogenase (ubiquinone) membrane anchor subunit: M419DRAFT_123747.
Ubiquinone + NADH + H+ => Ubiquinol + NAD+. Ubiquinone + NADH + H+ + 4 H+ <=> Ubiquinol + NAD+ + 4 H+ (R11945, EC 7.1.1.2). Catalysed by NADH dehydrogenase (ubiquinone) Fe-S protein 1: M419DRAFT_105855; NADH dehydrogenase (ubiquinone) Fe-S protein 2: M419DRAFT_96029; NADH dehydrogenase (ubiquinone) Fe-S protein 3: M419DRAFT_123959; NADH dehydrogenase (ubiquinone) Fe-S protein 7: M419DRAFT_72259; NADH dehydrogenase (ubiquinone) Fe-S protein 8: M419DRAFT_126622; NADH dehydrogenase (ubiquinone) flavoprotein 1: M419DRAFT_83693; NADH dehydrogenase (ubiquinone) flavoprotein 2: M419DRAFT_88178.
Ubiquinone + Succinate <=> Ubiquinol + Fumarate (R13223, EC 1.3.5.1). Catalysed by succinate dehydrogenase (ubiquinone) flavoprotein subunit: M419DRAFT_97069; succinate dehydrogenase (ubiquinone) iron-sulfur subunit: M419DRAFT_26050.

Other genes on the map
M419DRAFT_32521: hypothetical protein [K03937]
M419DRAFT_10783: NADH:ubiquinone oxidoreductase 11.5kD subunit [K03938]
M419DRAFT_105673: NADH:ubiquinone oxidoreductase 18.4kD subunit [K03939]
M419DRAFT_55399: NADH:ubiquinone oxidoreductase 10.5kD subunit [K03946]
M419DRAFT_139533: NADH-ubiquinone oxidoreductase 29.9 kDa subunit [K03949]
M419DRAFT_125909: NADH-ubiquinone oxidoreductase B14 subunit [K03950]
M419DRAFT_11627: NADH dehydrogenase, alpha subcomplex, subunit 8 [K03952]
M419DRAFT_98648: NAD(P)-binding protein [K03953]
M419DRAFT_106619: acyl carrier protein [K03955]
M419DRAFT_68529: hypothetical protein [K11353]
M419DRAFT_59449: hypothetical protein [K03959]
M419DRAFT_133734: hypothetical protein [K03963]
M419DRAFT_140492: hypothetical protein [K03964]
M419DRAFT_123207: NADH dehydrogenase 1 beta subcomplex subunit 9 [K03965]
M419DRAFT_140060: FAD/NAD(P)-binding domain-containing protein [K03885; EC 1.6.5.9]
M419DRAFT_74971: FAD/NAD(P)-binding domain-containing protein [K03885; EC 1.6.5.9]
M419DRAFT_96464: ubiquinol-cytochrome c r [K00411; EC 7.1.1.8]
M419DRAFT_105396: cytochrome c1, heme protein precursor [K00413]
M419DRAFT_137160: ubiquinol-cytochrome-c reductase complex core protein 2 [K00415]
M419DRAFT_119722: Non-heme 11 kDa protein of cytochrome bc1 complex [K00416]
M419DRAFT_104914: ubiquinol-cytochrome C reductase-like protein [K00417]
M419DRAFT_143275: ubiquinol-cytochrome-C oxidoreductase complex III subunit [K00418]
M419DRAFT_111878: ubiquinol-cytochrome C reductase [K00419]
M419DRAFT_126547: mitochondria protoheme IX farnesyltransferase [K02257; EC 2.5.1.141]
M419DRAFT_124063: cytochrome c oxidase subunit IV [K02263]
M419DRAFT_119953: COX5A-domain-containing protein [K02264]
M419DRAFT_73888: COX5B-domain-containing protein [K02265]
M419DRAFT_140870: mitochondrial cytochrome c oxidase subunit VIa [K02266]
M419DRAFT_117140: cytochrome c oxidase, subunit VIb [K02267]
M419DRAFT_9935: cytochrome-c oxidase, subunit VIIa [K02269]
M419DRAFT_8609: cytochrome-c oxidase chain VIIc-like protein [K02272]
M419DRAFT_138652: hypothetical protein [K02258]
M419DRAFT_36636: putative cytochrome c oxidase assembly protein [K02259; EC 1.17.99.9]
M419DRAFT_69721: hypothetical protein [K02260]
M419DRAFT_26219: cytochrome c [K08738]
M419DRAFT_122310: ATP synthase F1, alpha subunit [K02132]
M419DRAFT_124069: ATP synthase F1, beta subunit [K02133; EC 7.1.2.2]
M419DRAFT_7046: ATP synthase gamma chain precursor [K02136]
M419DRAFT_64671: epsilon subunit of F1F0-ATP synthase N-terminal domain-containing protein [K02134]
M419DRAFT_67871: mitochondrial ATP synthase epsilon chain domain-containing protein [K02135]
M419DRAFT_23588: ATP synthase subunit 5 [K02137]
M419DRAFT_107648: ATP synthase subunit 4 [K02127]
M419DRAFT_123040: ATP synthase protein 9 precursor [K02128]
M419DRAFT_25726: ATP synthase D chain [K02138]
M419DRAFT_117804: hypothetical protein [K01549]
M419DRAFT_117474: hypothetical protein [K02139]
M419DRAFT_82955: hypothetical protein [K02140]
M419DRAFT_67624: hypothetical protein [K02141]
M419DRAFT_11621: hypothetical protein [K02142]
M419DRAFT_72722: hypothetical protein [K02143]
M419DRAFT_77240: V-type ATPase [K02145; EC 7.1.2.2]
M419DRAFT_95870: vacuolar ATP synthase subunit B [K02147]
M419DRAFT_130114: ATPase, V1 complex, subunit C [K02148]
M419DRAFT_5478: putative vacuolar ATP synthase subunit D [K02149]
M419DRAFT_82311: ATPase, V1/A1 complex, subunit E [K02150]
M419DRAFT_5560: vacuolar ATP synthase [K02151]
M419DRAFT_9633: vacuolar ATPase [K02152]
M419DRAFT_100325: ARM repeat-containing protein [K02144]
M419DRAFT_95195: vacuolar ATP synthase 98 kDa subunit [K02154]
M419DRAFT_111754: vacuolar ATP synthase 16 kDa proteolipid subunit [K02155]
M419DRAFT_124071: vacuolar ATP synthase 16 kDa proteolipid subunit 2 [K02155]
M419DRAFT_35238: F1F0 ATP synthase subunit C [K03661]
M419DRAFT_111329: vacuolar ATP synthase subunit D [K02146]
M419DRAFT_13209: hypothetical protein [K02153]
M419DRAFT_108381: plasma membrane H+-ATPase [K01535; EC 7.1.2.1]
M419DRAFT_137197: plasma membrane ATPase [K01535; EC 7.1.2.1]
M419DRAFT_132270: inorganic pyrophosphatase [K01507; EC 3.6.1.1]
M419DRAFT_69022: pyrophosphatase-domain-containing protein [K01507; EC 3.6.1.1]

Modules complete in this genome
NADH dehydrogenase (ubiquinone) Fe-S protein/flavoprotein complex, mitochondria (M00143)
Succinate dehydrogenase (ubiquinone) (M00148)
